A KEGG organism pathway
Organism: Encephalitozoon intestinalis (Eukaryotes > Fungi > Fungi incertae sedis > Microsporidia)
Derived from the reference map by orthology, which does not show that the pathway is active here.
Only part of this genome's gene assignments is listed here.

Reactions
1-Phosphatidyl-D-myo-inositol => (GlcNAc)1 (Ino-P)1. UDP-N-acetyl-D-glucosamine + 1-Phosphatidyl-D-myo-inositol <=> UDP + G00143 (R05916, EC 2.4.1.198). Catalysed by phosphatidylinositol N-acetylglucosaminyltransferase subunit A: Eint_091510.
(GlcN)1 (Ino(acyl)-P)1 (Man)1 <=> (GlcN)1 (Ino(acyl)-P)1 (Man)2. G00146 + Dolichyl phosphate D-mannose <=> G13128 + Dolichyl phosphate (R12350, EC 2.4.1.-). Catalysed by GPI mannosyltransferase 2: Eint_091110.

Other genes on the map
Eint_091050: glycosylphosphatidylinositol transamidase subunit Gpi8 [K05290]

This pathway is Glycosylphosphatidylinositol (GPI)-anchor biosynthesis - Encephalitozoon intestinalis.
KEGG pathway ein00563
Class: Metabolism > Glycan biosynthesis and metabolism
